Carbohydrate-active enzymes of one genome, by CAZy family (locus or protein name [GenBank protein]).
Glycoside Hydrolases (GH) in 8 proteins; GlycosylTransferases (GT) in 28 proteins; Carbohydrate Esterases (CE) in 1 proteins

GH3
  CFVT_0780 [QEL44735.1]
GH23
  CFVT_0109 (SlT) [QEL44103.1]
  CFVT_1180 (MltD) [QEL45123.1]
GH73
  CFVT_1864 [QEL45761.1]
GH108
  CFVT_1510 [QEL45432.1]
  CFVT_0466 [QEL44447.1]
GHnc
  lytic transglycosylase [ACA64453.1]
  CFVT_a0017 [QEL45818.1]
GT2
  CFVT_1671 [QEL45583.1]
  CFVT_1421 (GtrB) [QEL45344.1]
  CFVT_0897 [QEL44849.1]
  CFVT_1433 [QEL45356.1]
GT4
  CFVT_0527 [QEL44503.1]
  CFVT_1439 [QEL45362.1]
  CFVT_1414 (PglA) [QEL45337.1]
  CFVT_1418 [QEL45341.1]
  CFVT_1442 [QEL45365.1]
  CFVT_1417 (PglH) [QEL45340.1]
  CFVT_0522 [QEL44498.1]
  CFVT_1437 [QEL45360.1]
  CFVT_1678 [QEL45589.1]
  CFVT_1416 (PglJ) [QEL45339.1]
  CFVT_0523 [QEL44499.1]
GT9
  CFVT_1431 (WaaC) [QEL45354.1]
  CFVT_1434 (WaaQ) [QEL45357.1]
  CFVT_1443 (WaaF) [QEL45366.1]
  CFVT_1438 [QEL45361.1]
GT19
  CFVT_0326 (LpxB) [QEL44311.1]
GT28
  CFVT_0846 (MurG) [QEL44800.1]
GT30
  CFVT_1036 (KdtA) [QEL44983.1]
GT51
  CFVT_1025 (PbpA) [QEL44972.1]
GT66
  CFVT_1415 (PglB) [QEL45338.1]
GT119
  CFVT_1210 (RodA) [QEL45153.1]
  CFVT_0845 (FtsW) [QEL44799.1]
GTnc
  CFVT_1653 [QEL45565.1]
  CFVT_1440 [QEL45363.1]
CE11
  CFVT_1567 (LpxC) [QEL45482.1]

This is Campylobacter fetus subsp. venerealis NCTC 10354.